Transport reactions in Rhinopithecus roxellana (part 13 of 19)
Subsystem of 61622 (GEMsforTrophicLevels), a genome-scale metabolic model of Rhinopithecus roxellana. It holds 4039 reactions and 608 genes.

2660. Phosphatidate Transport, Nuclear (PA_HStn)
   phosphatidate-LD-TAG pool [cytosol] <=> phosphatidate-LD-TAG pool [nucleus]

2661. Phosphatidylcholine Flippase (PCFLOPm), EC 3.6.3.1
   ATP [cytosol] + H2O [cytosol] + PC-LD pool [mitochondria] => ADP [cytosol] + H+ [cytosol] + PC-LD pool [cytosol] + Pi [cytosol]
   Genes: ATP10A
   Evidence: PMID 10856717, 11353404

2662. HMR_0476
   ATP [cytosol] + H2O [cytosol] + PC-LD pool [cytosol] => ADP [cytosol] + H+ [cytosol] + PC-LD pool [extracellular] + Pi [cytosol]
   Genes: ENSRROG00000036498 or ABCA1
   Evidence: PMID 16858612

2663. HMR_0734
   PC-LD pool [cytosol] <=> PC-LD pool [Golgi apparatus]

2664. Transport of Phosphatidylcholine (PCHOLHSTDe)
   PC-LD pool [cytosol] => PC-LD pool [extracellular]

2665. Phosphatidylcholine Scramblase (PCHOL_HStn)
   PC-LD pool [cytosol] <=> PC-LD pool [nucleus]

2666. Fatty Acid Transport via Diffusion (PHYTt), EC 1.14.99.1
   Phytanate [extracellular] <=> Phytanate [cytosol]

2667. Phosphate Transport, Endoplasmic Reticulum (PIter)
   Pi [endoplasmic reticulum] <=> Pi [cytosol]
   Genes: SLC37A4
   Evidence: PMID 11879177

2668. Phosphate Transporter, Peroxisome (PItx), EC 2.4.1.198
   Pi [cytosol] <=> Pi [peroxisome]

2669. Transport of Pristanal, Peroxisomal (PRISTANALtx)
   2(S)-pristanal [peroxisome] <=> 2(S)-pristanal [cytosol]

2670. Transport of Pristanic Acid, Peroxisomal (PRISTtx), EC 1.13.11.27
   pristanic acid [peroxisome] <=> pristanic acid [cytosol]

2671. Transport (ATP-Dependent) into Extracellular Space (PRISTte)
   ATP [cytosol] + H2O [cytosol] + pristanic acid [cytosol] => ADP [cytosol] + H+ [cytosol] + Pi [cytosol] + pristanic acid [extracellular]
   Evidence: PMID 9831619, 5555776, 23104810

2672. Pyridoxamine 5'-Phosphate Transport via Diffusion, Mitochondrial (PYAM5Ptm)
   pyridoxamine-phosphate [cytosol] <=> pyridoxamine-phosphate [mitochondria]
   Evidence: PMID 6263901, 7174673

2673. Pyridoxal 5'-Phosphate Transport via Diffusion, Mitochondrial (PYDX5Ptm)
   pyridoxal-phosphate [cytosol] <=> pyridoxal-phosphate [mitochondria]
   Evidence: PMID 6263901, 7174673

2674. 13-Cis-Retinoic Acid Transport, Nuclear (RAtn3), EC 2.4.2.2
   13-cis-retinoate [cytosol] <=> 13-cis-retinoate [nucleus]
   Evidence: PMID 1503811

2675. Fatty Acid Retinol Efflux (RETFAt)
   retinyl-ester [cytosol] => retinyl-ester [extracellular]
   Evidence: PMID 1503811

2676. Fatty Acid Retinol Efflux (9-Cis) (RETFAt1)
   Fatty Acid 9-Cis-Retinol [cytosol] => Fatty Acid 9-Cis-Retinol [extracellular]
   Evidence: PMID 1503811

2677. Sterol Carrier Protein 2 (SCP22x), EC 1.5.1.10
   4,8-Dimethylnonanoyl Coenzyme A [cytosol] <=> 4,8-Dimethylnonanoyl Coenzyme A [peroxisome]
   Genes: SCP2
   Evidence: PMID 1703300

2678. Ser/Thr Transport (from Golgi to Lysosome) (Ser_Thrtg)
   Protein-Linked Serine Or Threonine Residue (O-Glycosylation Site) [Golgi apparatus] <=> Protein-Linked Serine Or Threonine Residue (O-Glycosylation Site) [lysosome]
   Evidence: PMID 10811962, 11161786

2679. Thiamine Diphosphate Transport in via Anion Antiport, Mitochondria (THMPPtm)
   2 H2O [mitochondria] + thiamin-PP [cytosol] => 2 H2O [cytosol] + thiamin-PP [mitochondria]
   Evidence: PMID 12014993

2680. Thiamine Triphosphate Transport in via Anion Antiport (THMTPt)
   3 H2O [extracellular] + thiamin-PPP [cytosol] => 3 H2O [cytosol] + thiamin-PPP [extracellular]
   Genes: SLC19A1
   Evidence: PMID 10542220, 14770311

2681. Fatty Acid Intracellular Transport (TMNDNCCOAtx)
   (5Z,8Z,11Z,14Z,17Z)-eicosapentaenoyl-CoA [cytosol] <=> (5Z,8Z,11Z,14Z,17Z)-eicosapentaenoyl-CoA [peroxisome]

2682. 27 Hydroxy Cholesterol Transport (XOL27OHtm)
   26-hydroxycholesterol [endoplasmic reticulum] <=> 26-hydroxycholesterol [mitochondria]

2683. Transport of 26-Hydroxycholesterol, Intracellular (XOL27OHtmc)
   26-hydroxycholesterol [mitochondria] <=> 26-hydroxycholesterol [cytosol]

2684. Transport of 26-Hydroxycholesterol, Extracellular Space, within Lipoproteins (XOL27OHte)
   26-hydroxycholesterol [cytosol] => 26-hydroxycholesterol [extracellular]
   Evidence: PMID 10998465

2685. Lipid, Flip-Flop Intracellular Transport (XOL7AH2tr)
   5beta-cholestane-3alpha,7alpha-diol [cytosol] <=> 5beta-cholestane-3alpha,7alpha-diol [endoplasmic reticulum]
   Evidence: PMID 12840657

2686. Lipid, Flip-Flop Intracellular Transport (XOLDIOLONEtm)
   7alpha,12alpha-dihydroxycholest-4-en-3-one [mitochondria] <=> 7alpha,12alpha-dihydroxycholest-4-en-3-one [endoplasmic reticulum]
   Evidence: PMID 12840657

2687. HMR_1592
   7alpha,12alpha-dihydroxycholest-4-en-3-one [endoplasmic reticulum] + ATP [endoplasmic reticulum] + H2O [endoplasmic reticulum] => 7alpha,12alpha-dihydroxycholest-4-en-3-one [cytosol] + ADP [endoplasmic reticulum] + H+ [endoplasmic reticulum] + Pi [endoplasmic reticulum]
   Evidence: PMID 12543708

2688. HMR_1593
   7alpha,12alpha-dihydroxycholest-4-en-3-one [cytosol] <=> 7alpha,12alpha-dihydroxycholest-4-en-3-one [endoplasmic reticulum]
   Evidence: PMID 12543708

2689. Transport of 7Alpha, 12Alpha-Dihydroxycholest-4-En-3-One, Active Transport (XOLDIOLONEATP)
   7alpha,12alpha-dihydroxycholest-4-en-3-one [cytosol] + ATP [cytosol] + H2O [cytosol] => ADP [cytosol] + H+ [cytosol] + Pi [cytosol] + 7alpha,12alpha-dihydroxycholest-4-en-3-one [extracellular]
   Genes: ABCB11 or ABCC11 or ABCC3
   Evidence: PMID 19498215

2690. Cholesterol Ester Transporter (XOLESTte)
   Cholesterol Ester [extracellular] <=> Cholesterol Ester [cytosol]
   Evidence: PMID 12840657

2691. 24 Trihydroxy Cholesterol Transport (XOLTRI24tc), EC 6.2.1.7
   cholest-5-ene-3beta,7alpha,24(S)-triol [endoplasmic reticulum] <=> cholest-5-ene-3beta,7alpha,24(S)-triol [cytosol]

2692. 24 Trihydroxy Cholesterol Transport (XOLTRI24te), EC 6.2.1.7
   cholest-5-ene-3beta,7alpha,24(S)-triol [cytosol] <=> cholest-5-ene-3beta,7alpha,24(S)-triol [extracellular]

2693. 25 Trihydroxy Cholesterol Transport (XOLTRI25tc), EC 6.2.1.7
   cholest-5-ene-3beta,7alpha,25-triol [endoplasmic reticulum] <=> cholest-5-ene-3beta,7alpha,25-triol [cytosol]

2694. 25 Trihydroxy Cholesterol Transport (XOLTRI25te), EC 6.2.1.7
   cholest-5-ene-3beta,7alpha,25-triol [cytosol] <=> cholest-5-ene-3beta,7alpha,25-triol [extracellular]

2695. 27 Trihydroxy Cholesterol Transport (XOLTRI27tc)
   cholest-5-ene-3beta,7alpha,27-triol [endoplasmic reticulum] <=> cholest-5-ene-3beta,7alpha,27-triol [cytosol]

2696. 27 Trihydroxy Cholesterol Transport (XOLTRI27te)
   cholest-5-ene-3beta,7alpha,27-triol [cytosol] <=> cholest-5-ene-3beta,7alpha,27-triol [extracellular]

2697. Transport Reaction (r0931)
   arachidonate [lysosome] => arachidonate [endoplasmic reticulum]
   Evidence: PMID 11023036, 12739169, 12856180, 12883891, 1554704, 18021224, 4553030, 793184, 8725559, 8781017

2698. Transport Reaction (r0936)
   palmitate [lysosome] => palmitate [endoplasmic reticulum]
   Evidence: PMID 11023036, 12739169, 12856180, 12883891, 1554704, 18021224, 4553030, 793184, 8725559, 8781017

2699. Solute Carrier Family 27 (Fatty Acid Transporter), Member 5 Tcdb:4.C.1.1.5 Tcdb:4.C.1.1.8 (r0983)
   stearidonic acid [lysosome] => stearidonic acid [endoplasmic reticulum]
   Genes: SLC27A5
   Evidence: PMID 11023036, 12739169, 12856180, 12883891, 1554704, 18021224, 4553030, 793184, 8725559, 8781017

2700. Vesicular Transport (r0986)
   linoleate [lysosome] => linoleate [endoplasmic reticulum]
   Evidence: PMID 11023036, 12739169, 12856180, 12883891, 1554704, 18021224, 4553030, 793184, 8725559, 8781017

2701. Postulated Transport Reaction (r0988)
   lanosterol [endoplasmic reticulum] => lanosterol [peroxisome]
   Evidence: PMID 11023036, 12739169, 12856180, 12883891, 1554704, 18021224, 4553030, 793184, 8725559, 8781017

2702. Postulated Transport Reaction (r0989)
   choloyl-CoA [endoplasmic reticulum] <=> choloyl-CoA [cytosol]
   Evidence: PMID 10884298, 6469982

2703. HMR_1656
   choloyl-CoA [cytosol] <=> choloyl-CoA [peroxisome]
   Evidence: PMID 10884298, 6469982

2704. HMR 7758 (HMR_7758)
   choloyl-CoA [cytosol] + H+ [inner mitochondria] => choloyl-CoA [mitochondria] + H+ [mitochondria]
   Genes: DBI

2705. Postulated Transport Reaction (r1012)
   25(R)DHCA-CoA [endoplasmic reticulum] + ATP [endoplasmic reticulum] + H2O [endoplasmic reticulum] => 25(R)DHCA-CoA [peroxisome] + ADP [endoplasmic reticulum] + H+ [endoplasmic reticulum] + Pi [endoplasmic reticulum]
   Evidence: PMID 12543708, 17034878

2706. Vesicular Transport (r1017)
   ATP [peroxisome] + H2O [peroxisome] + taurocholate [peroxisome] => ADP [peroxisome] + H+ [peroxisome] + Pi [peroxisome] + taurocholate [extracellular]
   Evidence: PMID 12663868, 14716480, 15209530, 15297262, 1599411, 17416343, 9068608

2707. Postulated Transport Reaction (r1021)
   3alpha,7alpha-dihydroxy-5beta-cholest-24-enoyl-CoA [mitochondria] <=> 3alpha,7alpha-dihydroxy-5beta-cholest-24-enoyl-CoA [cytosol]
   Evidence: PMID 10884298, 6469982

2708. Vesicular Transport (r1029)
   ATP [peroxisome] + H2O [peroxisome] + taurochenodeoxycholate [peroxisome] => ADP [peroxisome] + H+ [peroxisome] + Pi [peroxisome] + taurochenodeoxycholate [extracellular]
   Evidence: PMID 15297262, 17416343

2709. Vesicular Transport (r1298), EC 3.1.1.13
   gamma-linolenate [lysosome] => gamma-linolenate [endoplasmic reticulum]
   Evidence: PMID 11023036, 12739169, 12856180, 12883891, 1554704, 18021224, 4553030, 793184, 8725559, 8781017

2710. Vesicular Transport (r1301), EC 3.1.1.13
   oleate [lysosome] => oleate [endoplasmic reticulum]
   Evidence: PMID 11023036, 12739169, 12856180, 12883891, 1554704, 18021224, 4553030, 793184, 8725559, 8781017

2711. Vesicular Transport (r1303), EC 3.1.1.13
   palmitolate [lysosome] => palmitolate [endoplasmic reticulum]
   Evidence: PMID 11023036, 12739169, 12856180, 12883891, 1554704, 18021224, 4553030, 793184, 8725559, 8781017

2712. Vesicular Transport (r1364)
   linolenate [lysosome] => linolenate [endoplasmic reticulum]
   Evidence: PMID 11023036, 12739169, 12856180, 12883891, 1554704, 18021224, 4553030, 793184, 8725559, 8781017

2713. Vesicular Transport (r1367)
   dihomo-gamma-linolenate [lysosome] => dihomo-gamma-linolenate [endoplasmic reticulum]
   Evidence: PMID 11023036, 12739169, 12856180, 12883891, 1554704, 18021224, 4553030, 793184, 8725559, 8781017

2714. Free Diffusion (r1421), EC 4.2.1.1
   formaldehyde [extracellular] <=> formaldehyde [cytosol]
   Evidence: PMID 10938543, 11493685, 12713833, 12747791, 14640555, 17259996, 17504134, 17826101, 7011879, 7672338

2715. HMR_8532
   formaldehyde [cytosol] <=> formaldehyde [mitochondria]

2716. HMR 3867 (HMR_3867)
   formaldehyde [cytosol] <=> formaldehyde [peroxisome]

2717. HMR_8531
   formaldehyde [cytosol] <=> formaldehyde [lysosome]

2718. Facilitated Diffusion (r1423), EC 4.2.1.1
   Pi [cytosol] => Pi [extracellular]
   Evidence: PMID 10938543, 11493685, 12713833, 12747791, 14640555, 17259996, 17504134, 17826101, 7011879, 7672338

2719. Active Transport (r1441), EC 3.4.19.9
   thioredoxin [cytosol] => thioredoxin [mitochondria]
   Evidence: PMID 12930836, 16288981, 911815

2720. Postulated Transport Reaction (r1468), EC 2.3.1.86
   palmitoleoyl-CoA [cytosol] <=> palmitoleoyl-CoA [mitochondria]

2721. ATP-Binding Cassette (ABC) Tcdb:3.A.1.211.1 (r1526), EC 1.3.1.27
   ATP [cytosol] + H2O [cytosol] + Gm4-Pool [cytosol] => ADP [cytosol] + H+ [cytosol] + Pi [cytosol] + Gm4-Pool [extracellular]
   Genes: ABCA1
   Evidence: PMID 16858612

2722. Utilized Transport (r2537)
   gamma-linolenoyl-CoA [cytosol] <=> gamma-linolenoyl-CoA [endoplasmic reticulum]
   Evidence: PMID 10049700, 10574970, 11389679, 11557028, 11564694, 12824232, 12930836, 14574404, 16288981, 911815

2723. Utilized Transport (r2538)
   dihomo-gamma-linolenoyl-CoA [cytosol] <=> dihomo-gamma-linolenoyl-CoA [endoplasmic reticulum]
   Evidence: PMID 10049700, 10574970, 11389679, 11557028, 11564694, 12824232, 12930836, 14574404, 16288981, 911815

2724. Phosphate Transport In/Out via Na+ Symporter (PIt8)
   1.5 Na+ [extracellular] + Pi [extracellular] <=> 1.5 Na+ [cytosol] + Pi [cytosol]
   Genes: SLC20A1 or SLC20A2
   Evidence: PMID 12759754

2725. Transport of Acetylcarnitine from Peroxisomes to Cytosol (C2tcx)
   O-acetylcarnitine [peroxisome] <=> O-acetylcarnitine [cytosol]
   Genes: SLC25A20

2726. O-Acetylcarnintine Transport into Mitochondria via Diffusion (ACRNtm), EC 3.1.3.2
   O-acetylcarnitine [cytosol] <=> O-acetylcarnitine [mitochondria]
   Genes: SLC25A20
   Evidence: PMID 14598172, 977593

2727. Transport of O-Acetylcarnitine (ACRNte)
   Na+ [cytosol] + O-acetylcarnitine [cytosol] <=> Na+ [extracellular] + O-acetylcarnitine [extracellular]
   Genes: SLC22A5

2728. Transport of Acetyl Carnitine (ACRNtr)
   O-acetylcarnitine [extracellular] <=> O-acetylcarnitine [cytosol]

2729. Transport of Dimethylnonanoylcarnitine from Peroxisomes to Cytosol (C9BRxtc)
   4,8-dimethylnonanoylcarnitine [peroxisome] <=> 4,8-dimethylnonanoylcarnitine [cytosol]
   Genes: SLC25A20

2730. Transport of Docosapentenoylcoa into Peroxisomes. (DCSPTN1COAtxc)
   (4Z,7Z,10Z,13Z,16Z)-docosapentaenoyl-CoA [cytosol] + ATP [cytosol] + H2O [cytosol] => (4Z,7Z,10Z,13Z,16Z)-docosapentaenoyl-CoA [peroxisome] + ADP [cytosol] + H+ [cytosol] + Pi [cytosol]
   Genes: ABCD1 and ABCD2
   Evidence: PMID 18854420

2731. Transport of 13-Docosenoylcoa into Peroxisomes (DOCO13ECOAtxc)
   ATP [cytosol] + H2O [cytosol] + 13-Docosenoyl Coenzyme A [cytosol] => ADP [cytosol] + H+ [cytosol] + Pi [cytosol] + 13-Docosenoyl Coenzyme A [peroxisome]
   Genes: ABCD1 and ABCD2
   Evidence: PMID 18854420

2732. Transport of Behenoylcoa into Peroxisomes (DOCOSCOAtxc)
   ATP [cytosol] + docosanoyl-CoA [cytosol] + H2O [cytosol] => ADP [cytosol] + docosanoyl-CoA [peroxisome] + H+ [cytosol] + Pi [cytosol]
   Genes: ABCD1 and ABCD2
   Evidence: PMID 18854420

2733. Transport of Nervonylcoa into Peroxisomes (NRVNCCOAtxc)
   (15Z)-tetracosenoyl-CoA [cytosol] + ATP [cytosol] + H2O [cytosol] => (15Z)-tetracosenoyl-CoA [peroxisome] + ADP [cytosol] + H+ [cytosol] + Pi [cytosol]
   Genes: ABCD1 and ABCD2
   Evidence: PMID 18854420

2734. Transport of Phytanoylcoa from Cytosol to Peroxisomes. (SCP21cx)
   ATP [cytosol] + H2O [cytosol] + phytanoyl-CoA [cytosol] => ADP [cytosol] + H+ [cytosol] + phytanoyl-CoA [peroxisome] + Pi [cytosol]
   Genes: ABCD3
   Evidence: PMID 11356164

2735. Transport of Stearidonylcoa into Peroxisomes. (STRDNCCOAtxc)
   (6Z,9Z,12Z,15Z)-octadecatetraenoyl-CoA [cytosol] + ATP [cytosol] + H2O [cytosol] => ADP [cytosol] + H+ [cytosol] + Pi [cytosol] + (6Z,9Z,12Z,15Z)-octadecatetraenoyl-CoA [peroxisome]
   Genes: ABCD1

2736. Transport of Alanylalanine by the Apical Pept1 Amino Acid Transporters (ALAALAPEPT1tc)
   H+ [extracellular] + D-alanyl-D-alanine [extracellular] => H+ [cytosol] + D-alanyl-D-alanine [cytosol]
   Genes: SLC15A1
   Evidence: PMID 7858848, 14965252, 14977407, 10330047

2737. Transport of L-Carnosine by the Apical Pept1 Amino Acid Transporters (CARPEPT1tc)
   H+ [extracellular] + carnosine [extracellular] => carnosine [cytosol] + H+ [cytosol]
   Genes: SLC15A1
   Evidence: PMID 7858848, 14965252, 14977407, 10330047

2738. Transport of Carnosine (CARNtr)
   carnosine [extracellular] <=> carnosine [cytosol]

2739. Transport of L-Carnosine by Hpt3 Or Hpt4 Peptide Transporter (CARhPTtc)
   carnosine [lysosome] => carnosine [cytosol]
   Genes: SLC15A3 or SLC15A4
   Evidence: PMID 16289537, 12905028, 17681807

2740. Transport of Glycyl-Glycine by the Apical Pept1 Amino Acid Transporters (GLYGLYPEPT1tc)
   Glycyl-Glycine [extracellular] => Glycyl-Glycine [cytosol]
   Genes: SLC15A1
   Evidence: PMID 7858848, 14965252, 14977407, 10330047

2741. Transport of Glycylphenylalanine by the Apical Pept1 Amino Acid Transporters (GLYPHEPEPT1tc)
   H+ [extracellular] + Glycyl-Phenylalanine [extracellular] => H+ [cytosol] + Glycyl-Phenylalanine [cytosol]
   Genes: SLC15A1
   Evidence: PMID 7858848, 14965252, 14977407, 10330047

2742. Transport of Glycylsarcosine by the Apical Pept1 Amino Acid Transporters (GLYSARPEPT1tc)
   H+ [extracellular] + Glycylsarcosine [extracellular] => H+ [cytosol] + Glycylsarcosine [cytosol]
   Genes: SLC15A1
   Evidence: PMID 7858848, 14965252, 14977407, 10330047

2743. Transport of L-Histidine by Hpt3 Or Hpt4 Peptide Transporters (HIShPTtc)
   H+ [lysosome] + histidine [lysosome] => H+ [cytosol] + histidine [cytosol]
   Genes: SLC15A3 or SLC15A4
   Evidence: PMID 16289537, 12905028, 17681807

2744. Transport of 5-HPETE into the Enterocytes (HPETFABP1tc)
   2 5(S)-HPETE [cytosol] <=> 2 5(S)-HPETE [endoplasmic reticulum]
   Genes: FABP1
   Evidence: PMID 9555061, 9054409, 9082452

2745. Transport of Leucylglycine by the Apical Pept1 Amino Acid Transporters (LEUGLYPEPT1tc)
   H+ [extracellular] + Leucyl-Glycine [extracellular] => H+ [cytosol] + Leucyl-Glycine [cytosol]
   Genes: SLC15A1
   Evidence: PMID 7858848, 14965252, 14977407, 10330047

2746. Efflux of Alpha-Tocopherol into the Lyphatics in Chylomicrons (VITEtl)
   alpha-tocopherol [cytosol] + ATP [cytosol] + H2O [cytosol] => ADP [cytosol] + alpha-tocopherol [extracellular] + H+ [cytosol] + Pi [cytosol]
   Genes: ABCA1
   Evidence: PMID 15213020, 17320165

2747. Transport of 3Aib_D into Mitochondria (3AIB_Dtm)
   D-3-amino-isobutanoate [cytosol] <=> D-3-amino-isobutanoate [mitochondria]

2748. Diffusion of S-Adenosyl-L-Homocysteine (AHCYStd)
   SAH [mitochondria] <=> SAH [cytosol]
   Evidence: PMID 8283303

2749. Transport of Q10 (Coqe)
   ubiquinone [extracellular] <=> ubiquinone [cytosol]

2750. Transport of dATP into Mitochondria (DATPtm)
   dATP [cytosol] => dATP [mitochondria]
   Evidence: PMID 16816105, 17403938

2751. Transport of dCTP into Mitochondria (DCTPtm)
   dCTP [cytosol] => dCTP [mitochondria]
   Evidence: PMID 16816105, 17403938

2752. Transport of dGTP into Mitochondria (DGTPtm)
   dGTP [cytosol] => dGTP [mitochondria]
   Evidence: PMID 16816105, 17403938

2753. Transport of Dihydroxyacetone Phosphate into Cytosol (DHAPtc)
   DHAP [mitochondria] => DHAP [cytosol]

2754. HMR_4393
   DHAP [cytosol] <=> DHAP [peroxisome]
   Evidence: PMID 17045662

2755. Transport of Dihydroxyacetone Phosphate (DHAPtr)
   DHAP [extracellular] <=> DHAP [cytosol]

2756. Transport of dTTP into Mitochondria (DTTPtm)
   dTTP [cytosol] => dTTP [mitochondria]
   Evidence: PMID 16816105, 17403938

2757. Acid Phosphatase (FMN), Extracellular (FMNALKPle)
   H2O + FMN => Pi + riboflavin  (extracellular)
   Genes: ALPI or ACP1

2758. HMR_6505
   riboflavin [cytosol] <=> riboflavin [extracellular]

2759. HMR_8730
   ATP [cytosol] + H2O [cytosol] + riboflavin [extracellular] => ADP [cytosol] + H+ [cytosol] + Pi [cytosol] + riboflavin [cytosol]
   Genes: SLC52A3

2760. Secretion of Riboflavin (RIBFLVte)
   ATP [cytosol] + H2O [cytosol] + riboflavin [cytosol] => ADP [cytosol] + H+ [cytosol] + Pi [cytosol] + riboflavin [extracellular]
   Genes: SLC52A1 or SLC52A2
   Evidence: PMID 21854757, 20463145

2761. K Transport (KHte)
   H+ [cytosol] + K+ [extracellular] <=> H+ [extracellular] + K+ [cytosol]

2762. Transport of NAD into Mitochondria (NADtm)
   NAD+ [cytosol] <=> NAD+ [mitochondria]

2763. (R)-Pantetheine Amidohydrolase (PNTEHe), EC 3.5.1.92
   H2O + pantetheine => pantothenate + cysteamine  (extracellular)

2764. Cysteamine:Oxygen Oxidoreductase, Extracellular (CYSAMOe), EC 1.13.11.19
   O2 + cysteamine => H+ + hypotaurine  (extracellular)

2765. HMR_4721
   Na+ [extracellular] + pantothenate [extracellular] => Na+ [cytosol] + pantothenate [cytosol]
   Genes: SLC5A6
   Evidence: PMID 10334869, 12603856, 17024033, 9516450

2766. Release of Pantothenate (PNTORDe)
   pantothenate [cytosol] => pantothenate [extracellular]
   Evidence: PMID 21749321

2767. HMR_8930
   ATP [cytosol] + H2O [cytosol] + 2 Na+ [extracellular] + pantothenate [extracellular] => ADP [cytosol] + H+ [cytosol] + 2 Na+ [cytosol] + pantothenate [cytosol] + Pi [cytosol]
   Genes: SLC5A6

2768. Transport of (R)-Pantothenate (PNTOte)
   pantothenate [extracellular] <=> pantothenate [cytosol]

2769. HMR_9607
   2 Na+ [extracellular] + pantothenate [extracellular] => 2 Na+ [cytosol] + pantothenate [cytosol]
   Genes: SLC5A6

2770. Pantothenate Sodium Symporter Ii (PNTOt5)
   ATP [cytosol] + H2O [cytosol] + Na+ [extracellular] + pantothenate [extracellular] => ADP [cytosol] + H+ [cytosol] + Na+ [cytosol] + pantothenate [cytosol] + Pi [cytosol]
   Genes: SLC5A6
   Evidence: PMID 10329687, 10334869, 12646417, 15561972, 9516450

2771. Diphopshate Transporter, Mitochondrial (PPItm)
   PPi [cytosol] <=> PPi [mitochondria]

2772. Phosphopantetheine Adenylyltransferase, Extracellular (PTPATe), EC 2.7.7.3
   ATP + H+ + phosphopantetheine <=> PPi + dephospho-CoA  (extracellular)

2773. Transport of Ubiquinol into Lymph (Q10H2e)
   ubiquinol [cytosol] <=> ubiquinol [extracellular]
   Evidence: PMID 17482886

2774. Secretion of Sulfocysteine into Extracellular Space (SFCYSe)
   S-Sulfo-L-Cysteine [cytosol] <=> S-Sulfo-L-Cysteine [extracellular]
   Evidence: PMID 2621485

2775. Transport of Ubiquinol into Cytosol (q10h2tc)
   ubiquinol [mitochondria] <=> ubiquinol [cytosol]

2776. Transport of Ubiquinone into Mitochondria (q10tm)
   ubiquinone [cytosol] <=> ubiquinone [mitochondria]

2777. Transport of 3- (4-Hydroxyphenyl)Pyruvate (34HPPte)
   4-hydroxyphenylpyruvate [extracellular] <=> 4-hydroxyphenylpyruvate [cytosol]

2778. HMR_6781
   4-hydroxyphenylpyruvate [cytosol] + H+ [cytosol] <=> 4-hydroxyphenylpyruvate [mitochondria] + H+ [mitochondria]

2779. Transport of 3-Methyl-2-Oxobutanoate (3MOBte)
   3-methyl-2-oxobutyrate [extracellular] <=> 3-methyl-2-oxobutyrate [cytosol]

2780. HMR_3746
   3-methyl-2-oxobutyrate [cytosol] <=> 3-methyl-2-oxobutyrate [mitochondria]

2781. 3-Methyl-2-Oxobutanoate Mitochondrial Transport via Proton Symport (3MOBt2im)
   3-methyl-2-oxobutyrate [cytosol] + H+ [cytosol] => 3-methyl-2-oxobutyrate [mitochondria] + H+ [mitochondria]
   Evidence: PMID 8428987

2782. Transport of 3-Methyl-2-Oxopentanoate (3MOPte)
   2-oxo-3-methylvalerate [extracellular] <=> 2-oxo-3-methylvalerate [cytosol]

2783. HMR_8093
   2-oxo-3-methylvalerate [cytosol] + H+ [cytosol] => 2-oxo-3-methylvalerate [mitochondria] + H+ [mitochondria]

2784. Transport of 4-Methyl-2-Oxopentanoate (4MOPte)
   4-methyl-2-oxopentanoate [extracellular] <=> 4-methyl-2-oxopentanoate [cytosol]

2785. HMR_8099
   4-methyl-2-oxopentanoate [cytosol] + H+ [cytosol] => 4-methyl-2-oxopentanoate [mitochondria] + H+ [mitochondria]

2786. Transport of 5-S-Methyl-5-Thioadenosine (5MTAte)
   5-methylthioadenosine [extracellular] <=> 5-methylthioadenosine [cytosol]

2787. Transport of 5-Oxoprolinate (5OXPROt)
   2 Na+ [extracellular] + 5-oxoproline [extracellular] <=> 5-oxoproline [cytosol] + 2 Na+ [cytosol]

2788. Transport of S-Adenosyl-L-Homocysteine (AHCYSte)
   SAH [extracellular] <=> SAH [cytosol]

2789. Transport of 5-Amino-1- (5-Phospho-D-Ribosyl)Imidazole-4-Carboxamide (AICARte), EC 1.1.1.44
   AICAR [extracellular] <=> AICAR [cytosol]

2790. Transport of Anthranilate (ANTHte)
   anthranilate [extracellular] <=> anthranilate [cytosol]

2791. Transport of N-Carbamoyl-L-Aspartate (CBASPte)
   N-carbamoyl-L-aspartate [extracellular] <=> N-carbamoyl-L-aspartate [cytosol]

2792. Transport of Glyceraldehyde (GLYALDtr)
   Na+ [extracellular] + glyceraldehyde [extracellular] <=> glyceraldehyde [cytosol] + Na+ [cytosol]

2793. Transport of 3-Hydroxyanthranilate (3ANTHRNtr)
   3-hydroxyanthranilate [extracellular] <=> 3-hydroxyanthranilate [cytosol]

2794. Transport of 2-Phospho-D-Glycerate (2PGtr)
   2-phospho-D-glycerate [extracellular] <=> 2-phospho-D-glycerate [cytosol]

2795. Transport of Choline Phosphate (CHOLPtr)
   phosphocholine [extracellular] <=> phosphocholine [cytosol]

2796. HMR_8244
   phosphocholine [cytosol] <=> phosphocholine [lysosome]

2797. HMR_8243
   phosphocholine [cytosol] <=> phosphocholine [Golgi apparatus]

2798. Choline Phosphate Intracellular Transport (CHOLPtn)
   phosphocholine [cytosol] <=> phosphocholine [nucleus]

2799. Transport of Cystine (CYST_Ltr)
   L-cystathionine [extracellular] <=> L-cystathionine [cytosol]

2800. HMR_3921
   L-cystathionine [cytosol] <=> L-cystathionine [mitochondria]

2801. Transport of dCMP (DCMPtr)
   dCMP [extracellular] <=> dCMP [cytosol]

2802. HMR_8490
   dCMP [cytosol] <=> dCMP [lysosome]

2803. DCMPtm
   dCMP [mitochondria] <=> dCMP [cytosol]

2804. Transport of Dimethylglycine (DMGLYtr)
   dimethylglycine [extracellular] <=> dimethylglycine [cytosol]

2805. HMR_8438
   dimethylglycine [cytosol] <=> dimethylglycine [mitochondria]

2806. Transport of Fumarate (FUMtr)
   fumarate [extracellular] <=> fumarate [cytosol]

2807. HMR_3971
   fumarate [cytosol] + Pi [mitochondria] => fumarate [mitochondria] + Pi [cytosol]
   Genes: SLC25A10

2808. Transport of Glycerophosphocholine (G3PCtr)
   sn-glycerol-3-PC [extracellular] <=> sn-glycerol-3-PC [cytosol]

2809. Transport of D-Glucuronate (GLCURtr)
   glucuronate [extracellular] <=> glucuronate [cytosol]

2810. HMR_8887
   glucuronate [cytosol] + H+ [cytosol] <=> glucuronate [lysosome] + H+ [lysosome]
   Genes: SLC17A5

2811. HMR_8886
   glucuronate [cytosol] => glucuronate [endoplasmic reticulum]

2812. Transport of Xanthine (XANtr)
   xanthine [extracellular] <=> xanthine [cytosol]

2813. HMR_4647
   xanthine [cytosol] <=> xanthine [peroxisome]

2814. Transport of XMP (XMPtr)
   xanthosine-5-phosphate [extracellular] <=> xanthosine-5-phosphate [cytosol]

2815. Transport of Xanthosine (XTSNtr)
   xanthosine [extracellular] <=> xanthosine [cytosol]

2816. Transport of 3-Phospho-D-Glycerate (3PGtr)
   3-phospho-D-glycerate [extracellular] <=> 3-phospho-D-glycerate [cytosol]

2817. HMR_4367
   3-phospho-D-glycerate [cytosol] <=> 3-phospho-D-glycerate [mitochondria]
   Evidence: PMID 4358819

2818. Transport of UDP-Glucuronate (UDPGLCURtr)
   UDP-glucuronate [extracellular] <=> UDP-glucuronate [cytosol]

2819. HMR_7568, EC 2.4.1.212
   UDP-glucuronate [cytosol] + UDP-N-acetylglucosamine [cytosol] => 2 H+ [cytosol] + hyaluronan biosynthesis, precursor 1 [extracellular] + 2 UDP [cytosol]
   Genes: HAS2 or HAS3 or HAS1

2820. HMR_7569, EC 2.4.1.212
   hyaluronan biosynthesis, precursor 1 [extracellular] + UDP-glucuronate [cytosol] + UDP-N-acetylglucosamine [cytosol] => 2 H+ [cytosol] + hyaluronate [extracellular] + 2 UDP [cytosol]
   Genes: HAS2 or HAS3 or HAS1

2821. HMR_7570
   hyaluronate [extracellular] => hyaluronate [lysosome]

2822. Transport of IMP (IMPtr)
   IMP [extracellular] <=> IMP [cytosol]

2823. Transport of Glycerophosphoric Acid (GLYC3tr)
   sn-glycerol-3-phosphate [extracellular] <=> sn-glycerol-3-phosphate [cytosol]

2824. HMR_6389
   Pi [mitochondria] + sn-glycerol-3-phosphate [cytosol] => Pi [cytosol] + sn-glycerol-3-phosphate [mitochondria]
   Genes: SLC37A1
   Evidence: PMID 12811562

2825. HMR_8891
   sn-glycerol-3-phosphate [cytosol] => sn-glycerol-3-phosphate [mitochondria]

2826. HMR_5414
   sn-glycerol-3-phosphate [cytosol] <=> sn-glycerol-3-phosphate [peroxisome]
   Evidence: PMID 17045662

2827. Formation of Glycerol-3-Phosphate (GLYC2P3Pc), EC 3.1.1.4
   Glycerol 2-Phosphate <=> sn-glycerol-3-phosphate  (cytosol)
   Evidence: PMID 182119, 3829393

2828. Transport of Nicotinate D-Ribonucleotide (NICRNtr)
   nicotinate ribonucleotide [extracellular] <=> nicotinate ribonucleotide [cytosol]

2829. HMR_4275
   nicotinate ribonucleotide [cytosol] <=> nicotinate ribonucleotide [nucleus]

2830. Transport of Orotidylic Acid (OROT5Ptr)
   orotidine-5-phosphate [extracellular] <=> orotidine-5-phosphate [cytosol]

2831. Transport of L-Arginosuccinic Acid (ARGSUCte)
   argininosuccinate [cytosol] => argininosuccinate [extracellular]

2832. Transport of Azelaic Acid (C08261, Azelate), Extracellular (C08261te)
   azelaic acid [cytosol] <=> azelaic acid [extracellular]

2833. Secretion of 3-Methyl-Thio-Propionate (3MTPte), EC 3.1.1.3
   3-Methyl-Thio-Propionate [cytosol] => 3-Methyl-Thio-Propionate [extracellular]
   Evidence: PMID 3899101, 3085650, 1770796, 3689352

2834. Transport of Phenyl Lactate (PHLACHt), EC 3.1.1.4
   H+ [cytosol] + Phenyllactate [cytosol] <=> H+ [extracellular] + Phenyllactate [extracellular]

2835. Transport of 21-Hydroxypregnenolone, Active Transport (21HPRGNLONEt1), EC 3.1.1.4
   21-hydroxypregnenolone [cytosol] + ATP [cytosol] + H2O [cytosol] => ADP [cytosol] + H+ [cytosol] + Pi [cytosol] + 21-hydroxypregnenolone [extracellular]

2836. Transport of 21-Hydroxypregnenolone, Diffusion (21HPRGNLONEt2), EC 3.1.1.4
   21-hydroxypregnenolone [cytosol] <=> 21-hydroxypregnenolone [extracellular]

2837. Transport of 3- (4-Hydroxyphenyl)Lactate (34HPLte), EC 3.1.1.4
   4-hydroxyphenyllactate [cytosol] + H+ [cytosol] <=> H+ [extracellular] + 4-hydroxyphenyllactate [extracellular]

2838. Transport of 3- (3-Hydroxy-Phenyl)Propionate Hydroxy Derivative Glucuronide into Urine (3HPPNOHGLUCte), EC 3.1.1.4
   3-(3-Hydroxy-Phenyl)Propionate Hydroxy Derivative Glucuronide [cytosol] <=> 3-(3-Hydroxy-Phenyl)Propionate Hydroxy Derivative Glucuronide [extracellular]
   Evidence: PMID 11375750

2839. Transpot of 3-Hydroxypropionate (3HPPt), EC 3.1.1.4
   hydracrylate [cytosol] <=> hydracrylate [extracellular]

2840. Transport of 3-Methoxytyramine, Diffusion (3MOXTYRt), EC 3.1.1.4
   3-methoxytyramine [cytosol] <=> 3-methoxytyramine [extracellular]

2841. Transport of 3-Ureidoisobutyrate, Diffusion (3UIBtd), EC 3.1.1.4
   3-ureidoisobutyrate [cytosol] <=> 3-ureidoisobutyrate [extracellular]

2842. Diffusion of 4-Acetamidobutanoate (4AABUTNt), EC 3.1.1.4
   4-acetamidobutanoate [extracellular] <=> 4-acetamidobutanoate [cytosol]

2843. Transport of 4- (Trimethylammonio)Butanoate, Sodium Symport (4TMEABUTNt1), EC 3.1.1.4
   gamma-butyrobetaine [cytosol] + Na+ [cytosol] <=> Na+ [extracellular] + gamma-butyrobetaine [extracellular]

2844. Transport of 4- (Trimethylammonio)Butanoate, Proton Symport (4TMEABUTNt2), EC 3.1.1.4
   gamma-butyrobetaine [cytosol] + H+ [cytosol] <=> H+ [extracellular] + gamma-butyrobetaine [extracellular]

2845. Transport of 5, 6-Dihydrouracil, Sodium Symport (56DURAt), EC 3.1.1.4
   5,6-Dihydrouracil [cytosol] + Na+ [cytosol] <=> Na+ [extracellular] + 5,6-Dihydrouracil [extracellular]

2846. Transport of 5, 6-Dihydrouracil, Diffusion (56DURAtd), EC 3.1.1.4
   5,6-Dihydrouracil [cytosol] <=> 5,6-Dihydrouracil [extracellular]

2847. Transport of 5(S)-HPETE, Active Transport (5HPETATP), EC 3.1.1.4
   5(S)-HPETE [cytosol] + ATP [cytosol] + H2O [cytosol] => ADP [cytosol] + H+ [cytosol] + Pi [cytosol] + 5(S)-HPETE [extracellular]
   Evidence: PMID 9831619, 5555776, 23104810

2848. Transport of 5(S)-HPETE, Diffusion (5HPETtd), EC 3.1.1.4
   5(S)-HPETE [cytosol] <=> 5(S)-HPETE [extracellular]

2849. D-Arabitol Transport via Diffusion (ABT_Dt), EC 3.1.1.4
   D-Arabitol [extracellular] <=> D-Arabitol [cytosol]

2850. D-Arabitol Transport in via Proton Symporter (ABT_Dt2), EC 3.1.1.4
   H+ [extracellular] + D-Arabitol [extracellular] <=> H+ [cytosol] + D-Arabitol [cytosol]

2851. Transport of N-Acetyl-L-Glutamate, Diffusion (ACGLUtd), EC 3.1.1.4
   N-acetyl-L-glutamate [cytosol] <=> N-acetyl-L-glutamate [extracellular]

2852. Intra-Cellular Transport of Acetyl-Glycine (ACGLYtc), EC 3.1.1.4
   Acetyl-Glycine [mitochondria] <=> Acetyl-Glycine [cytosol]
   Evidence: PMID 24816252

2853. Extracellular Transport of Acetyl-Glycine (ACGLYte), EC 3.1.1.4
   Acetyl-Glycine [cytosol] <=> Acetyl-Glycine [extracellular]
   Evidence: PMID 24816252

2854. Intracellular Transport of Acetyl-Lysine (ACLYStm), EC 3.1.1.4
   Acetyl-L-Lysine [mitochondria] <=> Acetyl-L-Lysine [cytosol]

2855. Transport of Acetyl-Lysine, Extracellular (ACLYSt), EC 3.1.1.4
   Acetyl-L-Lysine [cytosol] <=> Acetyl-L-Lysine [extracellular]

2856. Diffusion of N(2)-Acetyl-L-Ornithine (ACORNt), EC 3.1.1.4
   N-acetylornithine [cytosol] <=> N-acetylornithine [extracellular]

2857. Intra-Cellular Transport of Acetyl-Threonine (ACTHRtc), EC 3.1.1.4
   Acetyl-Threonine [mitochondria] <=> Acetyl-Threonine [cytosol]
   Evidence: PMID 24816252

2858. Extracellular Transport of Acetyl-Threonine (ACTHRte), EC 3.1.1.4
   Acetyl-Threonine [cytosol] <=> Acetyl-Threonine [extracellular]
   Evidence: PMID 24816252

2859. Transport of Adipic Acid, Diffusion (ADPACtd), EC 3.1.1.4
   Adipic Acid [cytosol] <=> Adipic Acid [extracellular]

2860. Secretion of 2-Hydroxyadipic Acid (ADPOHt), EC 3.1.1.4
   2-Hydroxyadipic Acid [cytosol] <=> 2-Hydroxyadipic Acid [extracellular]

2861. Transport of Allantoin (ALLTNt), EC 3.1.1.4
   allantoin [cytosol] <=> allantoin [extracellular]

2862. Transport of S-Adenosyl-L-Methionine, Paracellular Transport (AMETt), EC 3.1.1.4
   SAM [cytosol] <=> SAM [extracellular]
   Evidence: PMID 15901349

2863. Secretion of 19-Hydroxyandrost-4-Ene-3, 17-Dione (AND19ONEt), EC 3.1.2.2
   19-Hydroxyandrost-4-Ene-3,17-Dione [cytosol] <=> 19-Hydroxyandrost-4-Ene-3,17-Dione [extracellular]

2864. Transport of Biliverdin (BILIVERDt), EC 3.1.2.2
   biliverdin [cytosol] + Na+ [cytosol] <=> Na+ [extracellular] + biliverdin [extracellular]

2865. (S)-2-Aminobutanoate (C02356t), EC 3.1.2.2
   (S)-2-aminobutanoate [cytosol] <=> (S)-2-aminobutanoate [extracellular]

2866. Transport of N-Acetylmethionine, Extracellular (C02712te), EC 3.1.4.2
   Na+ [cytosol] + N-acetylmethionine [cytosol] <=> Na+ [extracellular] + N-acetylmethionine [extracellular]
   Genes: SLC13A3
   Evidence: PMID 15337171, 21554324

2867. Transport of N-Acetylmethionine, Intracellular (C02712tm), EC 3.5.1.17
   N-acetylmethionine [cytosol] <=> N-acetylmethionine [mitochondria]
   Evidence: PMID 15337171, 21554324

2868. Transport of Lithocholate, Intracellular (C03990tr)
   lithocholate [endoplasmic reticulum] <=> lithocholate [cytosol]

2869. Transport of Lithocholate, Active Transport (C03990ATP), EC 6.3.2.11
   ATP [cytosol] + H2O [cytosol] + lithocholate [cytosol] => ADP [cytosol] + H+ [cytosol] + lithocholate [extracellular] + Pi [cytosol]
   Genes: ABCB11 or ABCC11 or ABCC3
   Evidence: PMID 19498215

2870. Transport of Lithocholate, Sodium Symport (C03990t)
   lithocholate [cytosol] + Na+ [cytosol] <=> lithocholate [extracellular] + Na+ [extracellular]
   Genes: SLC10A1
   Evidence: PMID 19498215

2871. Transport of Lithocholate, Intracellular (C03990tx)
   lithocholate [peroxisome] <=> lithocholate [cytosol]

2872. Transport of Deoxycholate (C04483t1)
   3alpha,12alpha-dihydroxy-5beta-cholanate [cytosol] + ATP [cytosol] + H2O [cytosol] => ADP [cytosol] + H+ [cytosol] + Pi [cytosol] + 3alpha,12alpha-dihydroxy-5beta-cholanate [extracellular]
   Genes: ABCB11 or ABCC11 or ABCC3

2873. Transport of 13(S)-HPODE, Active (C04717ATP)
   13(S)-HPODE [cytosol] + ATP [cytosol] + H2O [cytosol] => ADP [cytosol] + H+ [cytosol] + Pi [cytosol] + 13(S)-HPODE [extracellular]
   Evidence: PMID 9831619, 5555776, 23104810

2874. Transport of 13(S)-HPODE, Diffusion (C04717td)
   13(S)-HPODE [cytosol] <=> 13(S)-HPODE [extracellular]

2875. Transport of 5(S)-HETE, Active Transport (C04805ATP)
   5(S)-HETE [cytosol] + ATP [cytosol] + H2O [cytosol] => ADP [cytosol] + H+ [cytosol] + Pi [cytosol] + 5(S)-HETE [extracellular]
   Evidence: PMID 9831619, 5555776, 23104810

2876. Transport of 5(S)-HETE, Diffusion (C04805td)
   5(S)-HETE [cytosol] <=> 5(S)-HETE [extracellular]

2877. Transport of Taurodeoxycholate (C05463t1)
   ATP [cytosol] + H2O [cytosol] + taurodeoxycholate [cytosol] => ADP [cytosol] + H+ [cytosol] + Pi [cytosol] + taurodeoxycholate [extracellular]
   Genes: ABCB11 or ABCC11 or ABCC3

2878. Transport of Prostaglandin A2, Intracellular (C05953tm)
   prostaglandin A2 [mitochondria] <=> prostaglandin A2 [cytosol]

2879. Transport of Prostaglandin A2, Intracellular (C05953tr)
   prostaglandin A2 [endoplasmic reticulum] <=> prostaglandin A2 [cytosol]

2880. Transport of Lipoxin A4, Proton Symport (C06314t)
   H+ [cytosol] + lipoxin A4 [cytosol] <=> H+ [extracellular] + lipoxin A4 [extracellular]
   Evidence: PMID 7810593

2881. Transport of Lipoxin B4, Proton Symport (C06315t)
   H+ [cytosol] + lipoxin B4 [cytosol] <=> H+ [extracellular] + lipoxin B4 [extracellular]
   Evidence: PMID 7810593

2882. Transport of Anandamide, Diffusion (C11695td)
   anandamide [cytosol] <=> anandamide [extracellular]
   Evidence: PMID 15979096, 15930521

2883. Transport of 5, 6-EET, Active Transport (C14768ATP)
   5,6-EET [cytosol] + ATP [cytosol] + H2O [cytosol] => ADP [cytosol] + H+ [cytosol] + Pi [cytosol] + 5,6-EET [extracellular]
   Evidence: PMID 9831619, 5555776, 23104810

2884. Transport of 5, 6-EET, Diffusion (C14768td)
   5,6-EET [cytosol] <=> 5,6-EET [extracellular]

2885. Transport of 8, 9-EET, Diffusion (C14769td1)
   8,9-EET [cytosol] <=> 8,9-EET [extracellular]

2886. Transport of 8, 9-EET, Active Transport (C14769td2)
   8,9-EET [cytosol] + ATP [cytosol] + H2O [cytosol] => ADP [cytosol] + H+ [cytosol] + Pi [cytosol] + 8,9-EET [extracellular]
   Evidence: PMID 9831619, 5555776, 23104810

2887. Transport of 9 (10)-Epome, Active Transport (C14825ATP)
   9(10)-EpOME [cytosol] + ATP [cytosol] + H2O [cytosol] => ADP [cytosol] + H+ [cytosol] + Pi [cytosol] + 9(10)-EpOME [extracellular]
   Evidence: PMID 9831619, 5555776, 23104810

2888. Transport of 9 (10)-Epome, Diffusion (C14825td)
   9(10)-EpOME [cytosol] <=> 9(10)-EpOME [extracellular]

2889. Transport of 12 (13)-Epome, FATP (C14826ATP)
   12(13)-EpOME [cytosol] + ATP [cytosol] + H2O [cytosol] => ADP [cytosol] + H+ [cytosol] + Pi [cytosol] + 12(13)-EpOME [extracellular]
   Evidence: PMID 9831619, 5555776, 23104810